Organism: Equus caballus. Proteins placed by automatic annotation (unreviewed entries).

Sub-pathway: dUMP from dCTP (dUTP route)
Step 2 of 2: dUTP diphosphatase (EC 3.6.1.23). Genes: DUT (F6WBT3)
  dUTP + H2O = dUMP + diphosphate + H(+) [RHEA:10248]

Pathway: dUMP biosynthesis (pyrimidine metabolism) in Equus caballus.
